# Photosynthesis > photophosphorylation > cytochrome b6/f complex > component PetM/VII

Organism: Physcomitrium patens
Source: MapMan bin assignment (MapMan store resource 542)

Genes assigned to this bin (2):
- pp3c5_10730v3.1
- pp3c6_20300v3.1

Identifier: 1.1.2.7
Parent bin: Photosynthesis > photophosphorylation > cytochrome b6/f complex
